Nitrate reduction (assimilation) in Pontibacter qinzhouensis

Class: Nitrogen metabolism. Proteins placed by automatic annotation (unreviewed entries).

Other members. Genes: nirB (FVR03_07625, A0A5C8KCP6)
